Organism: Candida dubliniensis CD36. Proteins placed by automatic annotation (unreviewed entries).

Member. Genes: TEF3 (Cd36_50780, B9WH19)
  ATP + H2O = ADP + phosphate + H(+) [RHEA:13065]

Pathway: polypeptide chain elongation (protein biosynthesis) in Candida dubliniensis CD36.
